Corynebacterium-Pseudopelargi (paromita98/RECONSTRUCTION-OF-GENOME-SCALE-METABOLIC-MODEL): androstenedione degradation II (anaerobic)
Organism: Corynebacterium pseudopelargi
20 reactions.

- Acetyl-CoA + Butyryl-CoA ⇌ CoA + 3-Oxohexanoyl-CoA in the cytosol. butanoyl-CoA:acetyl-CoA C-butanoyltransferase (EC 2.3.1.16, 2.3.1.9), no gene assigned.
- NAD + (S)-Hydroxyhexanoyl-CoA ⇌ H+ + NADH + 3-Oxohexanoyl-CoA in the cytosol. (S)-Hydroxyhexanoyl-CoA:NAD+ oxidoreductase (EC 1.1.1.35), no gene assigned.
- NAD + (S)-3-Hydroxybutyryl-CoA ⇌ H+ + NADH + Acetoacetyl-CoA in the cytosol. (S)-3-Hydroxybutanoyl-CoA:NAD+ oxidoreductase (EC 1.1.1.35), no gene assigned.
- NAD + (S)-3-Hydroxyhexadecanoyl-CoA ⇌ H+ + NADH + 3-Oxopalmitoyl-CoA in the cytosol. (S)-3-Hydroxyhexadecanoyl-CoA:NAD+ oxidoreductase (EC 1.1.1.35), no gene assigned.
- NAD + (S)-3-Hydroxydodecanoyl-CoA ⇌ H+ + NADH + 3-Oxododecanoyl-CoA in the cytosol. (S)-3-Hydroxydodecanoyl-CoA:NAD+ oxidoreductase (EC 1.1.1.35), no gene assigned.
- NAD + (S)-Hydroxydecanoyl-CoA ⇌ H+ + NADH + 3-Oxodecanoyl-CoA in the cytosol. (S)-Hydroxydecanoyl-CoA:NAD+ oxidoreductase (EC 1.1.1.35), no gene assigned.
- NAD + (S)-Hydroxyoctanoyl-CoA ⇌ H+ + NADH + 3-Oxooctanoyl-CoA in the cytosol. (S)-Hydroxyoctanoyl-CoA:NAD+ oxidoreductase (EC 1.1.1.35), no gene assigned.
- NAD + 3alpha,7alpha,24-Trihydroxy-5beta-cholestanoyl-CoA ⇌ H+ + NADH + 3alpha,7alpha-Dihydroxy-5beta-24-oxocholestanoyl-CoA in the cytosol. 3alpha,7alpha,24-trihydroxy-5beta-cholestanoyl-CoA:NAD+ oxidoreductase (EC 1.1.1.35), no gene assigned.
- NAD + 3alpha,7alpha,12alpha,24-Tetrahydroxy-5beta-cholestanoyl-CoA ⇌ H+ + NADH + 3alpha,7alpha,12alpha-Trihydroxy-5beta-24-oxocholestanoyl-CoA in the cytosol. 3alpha,7alpha,12alpha,24-tetrahydroxy-5beta-cholestanoyl-CoA:NAD+ oxidoreductase (EC 1.1.1.35), no gene assigned.
- NAD + (24R,25R)-3alpha,7alpha,12alpha,24-Tetrahydroxy-5beta-cholestan-26- oyl-CoA ⇌ H+ + NADH + 3alpha,7alpha,12alpha-Trihydroxy-5beta-24-oxocholestanoyl-CoA in the cytosol. 3alpha,7alpha,12alpha,24-tetrahydroxy-5beta-cholestanoyl-CoA:NAD+ oxidoreductase (EC 1.1.1.35), no gene assigned.
- NAD + (Hydroxymethylphenyl)succinyl-CoA ⇌ H+ + NADH + Benzoylsuccinyl-CoA in the cytosol. (3S)-3-Hydroxyacyl-CoA:NAD+ oxidoreductase (EC 1.1.1.35), no gene assigned.
- H+ + NADH + 3-Oxoadipyl-CoA → NAD + (3S)-3-Hydroxyadipyl-CoA in the cytosol. (S)-3-hydroxyacyl-CoA:NAD+ oxidoreductase (EC 1.1.1.35), no gene assigned.
- NAD + (S)-3-Hydroxyacyl-CoA ⇌ H+ + NADH + 3-Oxoacyl-CoA in the cytosol. (3S)-3-Hydroxyacyl-CoA:NAD+ oxidoreductase (EC 1.1.1.35), no gene assigned.
- H+ + NADH + 3-Oxotetradecanoyl-CoA → NAD + (S)-3-Hydroxytetradecanoyl-CoA in the cytosol. (S)-3-Hydroxytetradecanoyl-CoA:NAD+ oxidoreductase (EC 1.1.1.35), no gene assigned.
- NAD + 3-Hydroxy-OPC8-CoA ⇌ H+ + NADH + 3-Oxo-OPC8-CoA in the cytosol. rxn07680 (EC 1.1.1.35), no gene assigned.
- NAD + 3-Hydroxy-OPC6-CoA ⇌ H+ + NADH + 3-Oxo-OPC6-CoA in the cytosol. rxn07684 (EC 1.1.1.35), no gene assigned.
- NAD + 3-Hydroxy-OPC4-CoA ⇌ H+ + NADH + 3-Oxo-OPC4-CoA in the cytosol. rxn07688 (EC 1.1.1.35), no gene assigned.
- NAD + 3-Hydroxy-5-methylhex-4-enoyl-CoA ⇌ H+ + NADH + 5-Methyl-3-oxo-4-hexenoyl-CoA in the cytosol. 3-hydroxy-5-methylhex-4-enoyl-CoA:NAD+ oxidoreductase (EC 1.1.1.35), no gene assigned.
- NAD + (S)-3-Hydroxyoctadecanoyl-CoA → H+ + NADH + 3-Oxostearoyl-CoA in the cytosol. 3-hydroxyacyl-CoA dehydrogenase (3-oxooctadecanoyl-CoA) (EC 1.1.1.35), no gene assigned.
- NAD + (2R)-3-hydroxy-2-methylpropanoate ⇌ H+ + NADH + (2S)-2-methyl-3-oxopropanoate in the cytosol. 3-Hydroxy-2-methylpropanoate:NAD+ oxidoreductase (EC 1.1.1.35), no gene assigned.